(R)-pantothenate biosynthesis in Mycolicibacterium helvum

Class: Cofactor biosynthesis. Proteins placed by automatic annotation (unreviewed entries).

Sub-pathway: (R)-pantoate from 3-methyl-2-oxobutanoate
Step 1 of 2: 3-methyl-2-oxobutanoate hydroxymethyltransferase (EC 2.1.2.11). Genes: panB (MHEL_59340, A0A7I7TGG5)
  (6R)-5,10-methylene-5,6,7,8-tetrahydrofolate + 3-methyl-2-oxobutanoate + H2O = 2-dehydropantoate + (6S)-5,6,7,8-tetrahydrofolate [RHEA:11824]
Step 2 of 2: 2-dehydropantoate 2-reductase (EC 1.1.1.169). Genes: MHEL_47010 (A0A7I7TBJ6)
  (R)-pantoate + NADP(+) = 2-dehydropantoate + NADPH + H(+) [RHEA:16233]

Sub-pathway: beta-alanine from L-aspartate
Step 1 of 1: aspartate 1-decarboxylase (EC 4.1.1.11). Genes: panD (MHEL_27260, A0A7I7T6R8)
  L-aspartate + H(+) = beta-alanine + CO2 [RHEA:19497]

Sub-pathway: (R)-pantothenate from (R)-pantoate and beta-alanine
Step 1 of 1: pantoate--beta-alanine ligase (AMP-forming) (EC 6.3.2.1). Genes: panC (MHEL_27250, A0A7I7T5D5)
  (R)-pantoate + beta-alanine + ATP = (R)-pantothenate + AMP + diphosphate + H(+) [RHEA:10912]
